Regulon: BnaC07g00810D targets
Species: Brassica napus
Database: PlantRegMap
Method: promoter motif matches that lie in conserved elements or pass the FunTFBS conservation filter

Targets with a functional binding site (FunTFBS) (94):
BnaAnng15610D, BnaA06g28180D, BnaC01g10970D, BnaA01g04450D, BnaCnng53090D, BnaC06g06500D, BnaC09g27860D, BnaC07g43530D, BnaA08g12060D, BnaC06g20340D, BnaA01g12890D, BnaC01g40860D, BnaA01g01370D, BnaCnng72500D, BnaC01g15760D, BnaC03g37110D, BnaA01g27170D, BnaA09g26880D, BnaA10g29820D, BnaCnng50540D, BnaC09g13820D, BnaCnng22070D, BnaA09g45250D, BnaA09g20000D, BnaC05g36550D,
BnaC06g39470D, BnaC08g34350D, BnaC07g01250D, BnaA03g14130D, BnaC05g20570D, BnaC01g06130D, BnaC08g27260D, BnaA05g25780D, BnaA10g01390D, BnaA01g03690D, BnaA08g12610D, BnaC09g49300D, BnaA08g08860D, BnaC03g08250D, BnaC06g35570D, BnaAnng05180D, BnaA04g02010D, BnaA05g21810D, BnaC08g24820D, BnaC05g46670D, BnaAnng30760D, BnaA03g46210D, BnaC05g12700D, BnaC01g42160D, BnaC03g46720D,
BnaC06g29150D, BnaA03g10310D, BnaC06g07310D, BnaC09g52860D, BnaA03g13220D, BnaCnng59750D, BnaC03g54750D, BnaA05g32590D, BnaA07g16080D, BnaC03g12980D, BnaA08g12600D, BnaC08g38300D, BnaA08g06950D, BnaA03g08940D, BnaA08g05390D, BNAANNG05670D, BnaC05g43290D, BnaCnng76520D, BnaA04g23910D, BnaC08g25420D, BnaAnng17790D, BnaC03g75060D, BnaAnng16920D, BnaAnng12370D, BnaA03g55300D,
BnaCnng54310D, BnaC07g19910D, BnaC02g01950D, BnaAnng21550D, BnaC03g17630D, BnaA03g46050D, BnaA01g00360D, BnaA03g44450D, BnaA09g52530D, BnaA07g04170D, BnaC07g39200D, BnaAnng36840D, BnaA02g09990D, BnaA02g04360D, BnaA08g02740D, BnaC03g20130D, BnaC09g47760D, BnaC04g19680D, BnaC09g49270D
